Arginine biosynthesis - Nocardioides panacisoli
KEGG pathway npc00220
Organism: Nocardioides panacisoli (Prokaryotes > Bacteria > Actinomycetota > Nocardioides)
Projected from a reference pathway through KEGG orthologs, so not all of it need apply to this organism.
Class: Metabolism > Amino acid metabolism

Ornithine-ammonia cycle (module M00978, complete in this genome):
1. Ammonia => L-Glutamine. ATP + L-Glutamate + Ammonia <=> ADP + Orthophosphate + L-Glutamine (R00253, EC 6.3.1.2). Catalysed by glutamine synthetase: glnA (KUV85_06555), KUV85_06650.
2. L-Glutamine => Carbamoyl phosphate. 2 ATP + L-Glutamine + HCO3- + H2O <=> 2 ADP + Orthophosphate + L-Glutamate + Carbamoyl phosphate (R00575, EC 6.3.5.5). Catalysed by carbamoyl-phosphate synthase large subunit: carB (KUV85_05790); carbamoyl-phosphate synthase small subunit: carA (KUV85_05795).
3. Carbamoyl phosphate => L-Citrulline. Carbamoyl phosphate + L-Ornithine <=> Orthophosphate + L-Citrulline (R01398, EC 2.1.3.3). Catalysed by ornithine carbamoyltransferase: argF (KUV85_05590).
4. L-Citrulline => N-(L-Arginino)succinate. ATP + L-Citrulline + L-Aspartate <=> AMP + Diphosphate + N-(L-Arginino)succinate (R01954, EC 6.3.4.5). Catalysed by argininosuccinate synthase: argG (KUV85_05580).
5. N-(L-Arginino)succinate => L-Arginine. N-(L-Arginino)succinate <=> Fumarate + L-Arginine (R01086, EC 4.3.2.1). Catalysed by argininosuccinate lyase: argH (KUV85_05570).
6. L-Arginine => CO2 + Ammonia. L-Arginine + 2 H2O <=> L-Ornithine + CO2 + 2 Ammonia (R13308, EC 3.5.3.27). Catalysed by arginine dihydrolase: KUV85_08145.

Ornithine biosynthesis, glutamate => ornithine (module M00028, complete in this genome):
1. L-Glutamate => N-Acetyl-L-glutamate. Acetyl-CoA + L-Glutamate <=> CoA + N-Acetyl-L-glutamate (R00259, EC 2.3.1.1). Catalysed by glutamate N-acetyltransferase / amino-acid N-acetyltransferase: argJ (KUV85_05605); N-acetylglutamate synthase: KUV85_08890.
2. N-Acetyl-L-glutamate => N-Acetyl-L-glutamate 5-phosphate. ATP + N-Acetyl-L-glutamate <=> ADP + N-Acetyl-L-glutamate 5-phosphate (R02649, EC 2.7.2.8). Catalysed by acetylglutamate kinase: argB (KUV85_05600).
3. N-Acetyl-L-glutamate 5-phosphate => N-Acetyl-L-glutamate 5-semialdehyde. N-Acetyl-L-glutamate 5-semialdehyde + Orthophosphate + NADP+ <=> N-Acetyl-L-glutamate 5-phosphate + NADPH + H+ (R03443, EC 1.2.1.38). Catalysed by N-acetyl-gamma-glutamyl-phosphate reductase: argC (KUV85_05615).
4. N-Acetyl-L-glutamate 5-semialdehyde => N-Acetylornithine. N-Acetylornithine + 2-Oxoglutarate <=> N-Acetyl-L-glutamate 5-semialdehyde + L-Glutamate (R02283, EC 2.6.1.11). Catalysed by acetylornithine/N-succinyldiaminopimelate aminotransferase: KUV85_05595.
5. N-Acetylornithine <=> L-Ornithine. N-Acetylornithine + L-Glutamate <=> L-Ornithine + N-Acetyl-L-glutamate (R02282, EC 2.3.1.35). Catalysed by glutamate N-acetyltransferase / amino-acid N-acetyltransferase: argJ.

Further reactions:
* L-Glutamate <=> Ammonia. L-Glutamate + NAD+ + H2O <=> 2-Oxoglutarate + Ammonia + NADH + H+ (R00243, EC 1.4.1.2). Catalysed by glutamate dehydrogenase: KUV85_08755.
* Ammonia <=> Carbamoyl phosphate. ATP + Ammonia + HCO3- <=> ADP + Carbamoyl phosphate + H2O (R00150, EC 2.7.2.2). Catalysed by carbamate kinase: KUV85_11080.
* L-Glutamate <=> Ammonia. L-Glutamate + NADP+ + H2O <=> 2-Oxoglutarate + Ammonia + NADPH + H+ (R00248, EC 1.4.1.4). Catalysed by glutamate dehydrogenase (NADP+): gdhA (KUV85_12410).
* L-Arginine <=> L-Citrulline. L-Arginine + H2O <=> L-Citrulline + Ammonia (R00552, EC 3.5.3.6). Catalysed by arginine deiminase: KUV85_14275.
* L-Glutamine => Ammonia. L-Glutamine + H2O <=> L-Glutamate + Ammonia (R00256, EC 3.5.1.2, 6.3.5.5). Catalysed by carbamoyl-phosphate synthase large subunit: carB; carbamoyl-phosphate synthase small subunit: carA; phosphoribosylformylglycinamidine synthase subunit PurQ / glutaminase: purQ (KUV85_10960).
* 2-Oxoglutarate => L-Glutamate. L-Alanine + 2-Oxoglutarate <=> Pyruvate + L-Glutamate (R00258, EC 2.6.1.2). Catalysed by alanine-synthesizing transaminase: KUV85_13245.

Compounds on the reference map, across all species:
CO2; Ammonia; L-Glutamate; 2-Oxoglutarate; L-Aspartate; L-Arginine; L-Glutamine; L-Ornithine; Urea; Fumarate; Carbamoyl phosphate; L-Citrulline; N-Acetylornithine; N-Acetyl-L-glutamate; Urea-1-carboxylate; N-Acetyl-L-glutamate 5-semialdehyde; N-(L-Arginino)succinate; N-Acetyl-L-glutamate 5-phosphate; N-Acetyl-L-citrulline; LysW-L-glutamate; LysW-L-glutamyl 5-phosphate; LysW-L-glutamate 5-semialdehyde; LysW-L-ornithine

Modules complete in this genome:
* Ornithine biosynthesis, glutamate => ornithine (M00028)
* Arginine biosynthesis, ornithine => arginine (M00844)
* Ornithine-ammonia cycle (M00978)

Related pathways:
* Citrate cycle (TCA cycle); Pyrimidine metabolism; Alanine, aspartate and glutamate metabolism; Arginine and proline metabolism; D-Amino acid metabolism; Nitrogen metabolism
